Fatty acid biosynthesis in Caenorhabditis elegans
Subsystem of iCEL1273 (Mouse-GEM), a genome-scale metabolic model of Caenorhabditis elegans. It holds 3 reactions and 3 genes.

1. Acetyl-CoA:carbon-dioxide ligase (ADP-forming); biotin-carboxyl-carrier-protein:carbon-dioxide ligase (ADP-forming) (RCC0019)
   ATP + Acetyl-CoA + Bicarbonate <=> ADP + H+ + Phosphate + Malonyl-CoA  (cytosol)
   Genes: T28F3.5 or pod-2
   Note: GENE_LIST: pod-2; T28F3.5
Equation: [c] : accoa + atp + hco3 = adp + h + malcoa + pi

2. fatty acid synthetase (palmitate, n-C16:0) (RCC0020)
   20 H+ + 14 NADPH + Acetyl-CoA + 7 Malonyl-CoA => 6 H2O + 7 CO2 + 14 NADP+ + 8 CoA + Hexadecanoate (n-C16:0)  (cytosol)
   Genes: fasn-1
   Note: GENE_LIST: fasn-1
Equation: [c] : accoa + (20) h + (7) malcoa + (14) nadph = (7) co2 + (8) coa + (6) h2o + hdca + (14) nadp

3. fatty acid synthetase (n-C14:0) (RCC0145)
   17 H+ + 12 NADPH + Acetyl-CoA + 6 Malonyl-CoA => 5 H2O + 6 CO2 + 12 NADP+ + 7 CoA + tetradecanoate (n-C14:0)  (cytosol)
   Genes: fasn-1
   Note: GENE_LIST: fasn-1
Equation: [c] : accoa + (17) h + (6) malcoa + (12) nadph = (6) co2 + (7) coa + (5) h2o + (12) nadp + ttdca